# Carbon fixation in photosynthetic organisms - Mycobacterium lepromatosis
KEGG pathway mlm00710
Organism: Mycobacterium lepromatosis (Prokaryotes > Bacteria > Actinomycetota > Mycobacterium)
Genes are placed on KEGG's reference pathway by orthology. The organism may not use every step.
Class: Metabolism > Energy metabolism

CAM (Crassulacean acid metabolism), dark (module M00168, complete in this genome)
Step 1: Phosphoenolpyruvate + CO2 => Oxaloacetate. Orthophosphate + Oxaloacetate <=> H2O + Phosphoenolpyruvate + CO2 (R00345, EC 4.1.1.31). Catalysed by phosphoenolpyruvate carboxylase: ppc (MLPF_0793).
Step 2: Oxaloacetate => (S)-Malate. (S)-Malate + NAD+ <=> Oxaloacetate + NADH + H+ (R00342, EC 1.1.1.37). Catalysed by malate dehydrogenase: mdh (MLPF_1498).

Reductive pentose phosphate cycle (Calvin cycle) (module M00165, partly present)
Step 1: CO2 + D-Ribulose 1,5-bisphosphate => 3-Phospho-D-glycerate. Reaction R00024. No gene is listed for this step.
Step 2: 3-Phospho-D-glycerate => 3-Phospho-D-glyceroyl phosphate. ATP + 3-Phospho-D-glycerate <=> ADP + 3-Phospho-D-glyceroyl phosphate (R01512, EC 2.7.2.3). Catalysed by phosphoglycerate kinase: pgk (MLPF_0787).
Step 3: 3-Phospho-D-glyceroyl phosphate => D-Glyceraldehyde 3-phosphate. D-Glyceraldehyde 3-phosphate + Orthophosphate + NAD+ <=> 3-Phospho-D-glyceroyl phosphate + NADH + H+ (R01061, EC 1.2.1.12). Catalysed by glyceraldehyde 3-phosphate dehydrogenase (phosphorylating): gap (MLPF_0786).
Step 4: D-Glyceraldehyde 3-phosphate <=> Glycerone phosphate (R01015, EC 5.3.1.1). Catalysed by triosephosphate isomerase (TIM): tpi (MLPF_0788).
Step 5: D-Glyceraldehyde 3-phosphate + Glycerone phosphate => D-Fructose 1,6-bisphosphate. D-Fructose 1,6-bisphosphate <=> Glycerone phosphate + D-Glyceraldehyde 3-phosphate (R01068, EC 4.1.2.13). Catalysed by fructose-bisphosphate aldolase, class II: fba (MLPF_0176).
Step 6: D-Fructose 1,6-bisphosphate => D-Fructose 6-phosphate. D-Fructose 1,6-bisphosphate + H2O <=> D-Fructose 6-phosphate + Orthophosphate (R00762, EC 3.1.3.11). Catalysed by fructose-1,6-bisphosphatase II: glpX (MLPF_3296).
Step 7: D-Fructose 6-phosphate + D-Glyceraldehyde 3-phosphate <=> D-Erythrose 4-phosphate + D-Xylulose 5-phosphate (R01067, EC 2.2.1.1). Catalysed by transketolase: tkt (MLPF_0799).
Step 8: D-Erythrose 4-phosphate + Glycerone phosphate => Sedoheptulose 1,7-bisphosphate. Sedoheptulose 1,7-bisphosphate <=> Glycerone phosphate + D-Erythrose 4-phosphate (R01829, EC 4.1.2.13). Catalysed by fructose-bisphosphate aldolase, class II: fba.
Step 9: From the product of step 7: D-Erythrose 4-phosphate + D-Fructose 6-phosphate => Sedoheptulose 7-phosphate + D-Glyceraldehyde 3-phosphate. Sedoheptulose 7-phosphate + D-Glyceraldehyde 3-phosphate <=> D-Erythrose 4-phosphate + D-Fructose 6-phosphate (R08575, EC 2.2.1.2). Catalysed by transaldolase: tal (MLPF_0798).
Step 10: From the product of step 8: Sedoheptulose 1,7-bisphosphate => Sedoheptulose 7-phosphate. Reaction R01845. No gene is listed for this step.
Step 11: Sedoheptulose 7-phosphate + D-Glyceraldehyde 3-phosphate <=> D-Ribose 5-phosphate + D-Xylulose 5-phosphate (R01641, EC 2.2.1.1). Catalysed by transketolase: tkt.
Step 12: D-Ribose 5-phosphate <=> D-Ribulose 5-phosphate (R01056, EC 5.3.1.6). Catalysed by ribose 5-phosphate isomerase B: rpiB (MLPF_2135).
Step 13: From the product of step 11: D-Xylulose 5-phosphate => D-Ribulose 5-phosphate. D-Ribulose 5-phosphate <=> D-Xylulose 5-phosphate (R01529, EC 5.1.3.1). Catalysed by ribulose-phosphate 3-epimerase: rpe (MLPF_0763).
Step 14: D-Ribulose 5-phosphate => D-Ribulose 1,5-bisphosphate. Reaction R01523. No gene is listed for this step.

Modules complete in this genome
CAM (Crassulacean acid metabolism), dark (M00168)
